# alpha-Linolenic acid metabolism - Variovorax xiamenensis
KEGG pathway vaw00592
Organism: Variovorax xiamenensis (Prokaryotes > Bacteria > Betaproteobacteria > Variovorax)
The steps and any description are KEGG's general ones. This genome's genes are matched to them by orthology.
Only part of this genome's gene assignments is listed here.
Class: Metabolism > Lipid metabolism

[Reactions]
  3-Oxo-OPC8-CoA => OPC6-CoA. OPC6-CoA + Acetyl-CoA <=> CoA + 3-Oxo-OPC8-CoA (R07891, EC 2.3.1.16). Catalysed by acetyl-CoA acyltransferase: SFB74_04855, SFB74_21165, SFB74_28850.
  3-Oxo-OPC6-CoA => OPC4-CoA. OPC4-CoA + Acetyl-CoA <=> CoA + 3-Oxo-OPC6-CoA (R07895, EC 2.3.1.16). Catalysed by acetyl-CoA acyltransferase: SFB74_04855, SFB74_21165, SFB74_28850.
  3-Oxo-OPC4-CoA => (+)-7-Isojasmonic acid CoA. (+)-7-Isojasmonic acid CoA + Acetyl-CoA <=> CoA + 3-Oxo-OPC4-CoA (R07899, EC 2.3.1.16). Catalysed by acetyl-CoA acyltransferase: SFB74_04855, SFB74_21165, SFB74_28850.
